UMP biosynthesis via de novo pathway in Tenacibaculum lutimaris

Class: Pyrimidine metabolism. Proteins placed by automatic annotation (unreviewed entries).

Sub-pathway: (S)-dihydroorotate from bicarbonate
Step 1 of 3: carbamoyl-phosphate synthase (glutamine-hydrolyzing) (EC 6.3.5.5); glutaminase (EC 3.5.1.2). Genes: carA (C8N26_1293, A0A420E3K5)
  hydrogencarbonate + L-glutamine + 2 ATP + H2O = carbamoyl phosphate + L-glutamate + 2 ADP + phosphate + 2 H(+) [RHEA:18633]
  L-glutamine + H2O = L-glutamate + NH4(+) [RHEA:15889]
Step 2 of 3: aspartate carbamoyltransferase (EC 2.1.3.2). Genes: pyrB (C8N26_1895, A0A420E0R1)
  carbamoyl phosphate + L-aspartate = N-carbamoyl-L-aspartate + phosphate + H(+) [RHEA:20013]

Sub-pathway: orotate from (S)-dihydroorotate (quinone route)
Step 1 of 1: dihydroorotate dehydrogenase (quinone) (EC 1.3.5.2). Genes: pyrD (C8N26_1368, A0A420E0U9)
  (S)-dihydroorotate + a quinone = orotate + a quinol [RHEA:30187]

Sub-pathway: UMP from orotate
Step 1 of 2: orotate phosphoribosyltransferase (EC 2.4.2.10). Genes: pyrE (C8N26_2285, A0A420E054)
  orotidine 5'-phosphate + diphosphate = orotate + 5-phospho-alpha-D-ribose 1-diphosphate [RHEA:10380]
Step 2 of 2: orotidine-5'-phosphate decarboxylase (EC 4.1.1.23). Genes: pyrF (C8N26_1176, A0A420E313)
  orotidine 5'-phosphate + H(+) = UMP + CO2 [RHEA:11596]
